Ubiquinone biosynthesis in Pseudomonas saponiphila

Class: Cofactor biosynthesis. Proteins placed by automatic annotation (unreviewed entries).

Member: chorismate lyase (EC 4.1.3.40). Genes: ubiC (SAMN05216178_4588, A0A1H4URT9)
  chorismate = 4-hydroxybenzoate + pyruvate [RHEA:16505]
Member: 4-hydroxybenzoate polyprenyltransferase (EC 2.5.1.39). Genes: ubiA (SAMN05216178_4589, A0A1H4USA4), ubiA (SAMN05216178_4761, A0A1H4V4W1)
  all-trans-octaprenyl diphosphate + 4-hydroxybenzoate = 4-hydroxy-3-(all-trans-octaprenyl)benzoate + diphosphate [RHEA:27782]
Member: 2-methoxy-6-polyprenyl-1,4-benzoquinol methylase (EC 2.1.1.201); demethylmenaquinone methyltransferase (EC 2.1.1.163). Genes: ubiE (SAMN05216178_5172, A0A1H4VZH7)
  a 2-methoxy-6-(all-trans-polyprenyl)benzene-1,4-diol + S-adenosyl-L-methionine = a 5-methoxy-2-methyl-3-(all-trans-polyprenyl)benzene-1,4-diol + S-adenosyl-L-homocysteine + H(+) [RHEA:28286]
  a 2-demethylmenaquinol + S-adenosyl-L-methionine = a menaquinol + S-adenosyl-L-homocysteine + H(+) [RHEA:42640]
Member: 4-hydroxy-3-polyprenylbenzoate decarboxylase (EC 4.1.1.98). Genes: ubiD (SAMN05216178_4447, A0A1H4UH76)
  a 4-hydroxy-3-(all-trans-polyprenyl)benzoate + H(+) = a 2-(all-trans-polyprenyl)phenol + CO2 [RHEA:41680]
Member: 3-demethylubiquinol 3-O-methyltransferase (EC 2.1.1.64); 2-polyprenyl-6-hydroxyphenol methylase (EC 2.1.1.222). Genes: ubiG (SAMN05216178_1677, A0A1H4L1Z8)
  a 3-demethylubiquinol + S-adenosyl-L-methionine = a ubiquinol + S-adenosyl-L-homocysteine + H(+) [RHEA:44380]
  a 3-(all-trans-polyprenyl)benzene-1,2-diol + S-adenosyl-L-methionine = a 2-methoxy-6-(all-trans-polyprenyl)phenol + S-adenosyl-L-homocysteine + H(+) [RHEA:31411]
Member: 3-demethoxyubiquinol 3-hydroxylase (EC 1.14.99.60). Genes: coq7 (SAMN05216178_0406, A0A1H4JHR7)
  a 5-methoxy-2-methyl-3-(all-trans-polyprenyl)benzene-1,4-diol + AH2 + O2 = a 3-demethylubiquinol + A + H2O [RHEA:50908]
Other members. Genes: SAMN05216178_0023 (A0A1H4J380), SAMN05216178_0025 (A0A1H4J3H0), ubiK (SAMN05216178_4496, A0A1H4UK43), ubiJ (SAMN05216178_5171, A0A1H4VZN9), ubiB (SAMN05216178_5170, A0A1H4W1M1)
